A KEGG organism pathway
Organism: Dellaglioa kimchii (Prokaryotes > Bacteria > Bacilli > Dellaglioa)
Derived from the reference map by orthology, which does not show that the pathway is active here.
Only part of this genome's gene assignments is listed here.

Reactions
  3-Phospho-D-glyceroyl phosphate => D-Glyceraldehyde 3-phosphate. D-Glyceraldehyde 3-phosphate + Orthophosphate + NAD+ <=> 3-Phospho-D-glyceroyl phosphate + NADH + H+ (R01061, EC 1.2.1.12). Catalysed by glyceraldehyde 3-phosphate dehydrogenase (phosphorylating): gap (ACE83Q_00630).
  D-Glyceraldehyde 3-phosphate <=> Glycerone phosphate (R01015, EC 5.3.1.1). Catalysed by triosephosphate isomerase (TIM): tpiA (ACE83Q_00640).
  D-Glyceraldehyde 3-phosphate + Glycerone phosphate => D-Fructose 1,6-bisphosphate. D-Fructose 1,6-bisphosphate <=> Glycerone phosphate + D-Glyceraldehyde 3-phosphate (R01068, EC 4.1.2.13). Catalysed by fructose-bisphosphate aldolase, class II: fba (ACE83Q_05580).
  D-Erythrose 4-phosphate + Glycerone phosphate => Sedoheptulose 1,7-bisphosphate. Sedoheptulose 1,7-bisphosphate <=> Glycerone phosphate + D-Erythrose 4-phosphate (R01829, EC 4.1.2.13). Catalysed by fructose-bisphosphate aldolase, class II: fba.
  D-Ribose 5-phosphate <=> D-Ribulose 5-phosphate (R01056, EC 5.3.1.6). Catalysed by ribose 5-phosphate isomerase A: rpiA (ACE83Q_04530).
  D-Xylulose 5-phosphate => D-Ribulose 5-phosphate. D-Ribulose 5-phosphate <=> D-Xylulose 5-phosphate (R01529, EC 5.1.3.1). Catalysed by ribulose-phosphate 3-epimerase: rpe (ACE83Q_02765).

The pathway described above: Carbon fixation in photosynthetic organisms - Dellaglioa kimchii
KEGG pathway dki00710
Class: Metabolism > Energy metabolism
